A KEGG organism pathway
Organism: Cellulomonas palmilytica (Prokaryotes > Bacteria > Actinomycetota > Cellulomonas)
The steps and any description are KEGG's general ones. This genome's genes are matched to them by orthology.

Reaction sequence 1 (genes listed for only part of it):
1) Acetyl-CoA <=> Malonyl-CoA. ATP + Acetyl-CoA + HCO3- <=> ADP + Orthophosphate + Malonyl-CoA (R00742, EC 6.4.1.2). Catalysed by acetyl-CoA/propionyl-CoA/long-chain acyl-CoA carboxylase, biotin carboxylase, biotin carboxyl carrier protein: F1D97_07465.
2) Malonyl-CoA => Malonyl-[acyl-carrier protein]. Malonyl-CoA + Acyl-carrier protein <=> CoA + Malonyl-[acyl-carrier protein] (R01626, EC 2.3.1.39). Catalysed by [acyl-carrier-protein] S-malonyltransferase: F1D97_13260.
3) From the substrate of step 1: Acetyl-CoA => Acetyl-[acyl-carrier protein]. Reaction R01624. No gene is listed for this step.
4) Acetyl-[acyl-carrier protein] + Malonyl-[acyl-carrier protein] => Acetoacetyl-[acp]. Acetyl-[acyl-carrier protein] + Malonyl-[acyl-carrier protein] <=> Acetoacetyl-[acp] + CO2 + Acyl-carrier protein (R04355, EC 2.3.1.179). Catalysed by 3-oxoacyl-[acyl-carrier-protein] synthase II: F1D97_13275.
* Alternative to steps 3-4: Acetyl-CoA + Malonyl-[acyl-carrier protein] => Acetoacetyl-[acp]. Acetyl-CoA + Malonyl-[acyl-carrier protein] <=> Acetoacetyl-[acp] + CoA + CO2 (R10707, EC 2.3.1.180). Catalysed by 3-oxoacyl-[acyl-carrier-protein] synthase III: F1D97_13265.

Further reactions:
* Acetoacetyl-[acp] <=> (3R)-3-Hydroxybutanoyl-[acyl-carrier protein]. (3R)-3-Hydroxybutanoyl-[acyl-carrier protein] + NADP+ <=> Acetoacetyl-[acp] + NADPH + H+ (R04533, EC 1.1.1.100). Catalysed by 3-oxoacyl-[acyl-carrier protein] reductase: F1D97_00410, F1D97_01860.
* Butyryl-[acp] + Malonyl-[acyl-carrier protein] => 3-Oxohexanoyl-[acp]. Butyryl-[acp] + Malonyl-[acyl-carrier protein] <=> 3-Oxohexanoyl-[acp] + CO2 + Acyl-carrier protein (R04952, EC 2.3.1.179). Catalysed by 3-oxoacyl-[acyl-carrier-protein] synthase II: F1D97_13275.
* 3-Oxohexanoyl-[acp] <=> (3R)-3-Hydroxyhexanoyl-[acyl-carrier protein]. (3R)-3-Hydroxyhexanoyl-[acyl-carrier protein] + NADP+ <=> 3-Oxohexanoyl-[acp] + NADPH + H+ (R04953, EC 1.1.1.100). Catalysed by 3-oxoacyl-[acyl-carrier protein] reductase: F1D97_00410, F1D97_01860.
* Hexanoyl-[acp] + Malonyl-[acyl-carrier protein] => 3-Oxooctanoyl-[acp]. Hexanoyl-[acp] + Malonyl-[acyl-carrier protein] <=> 3-Oxooctanoyl-[acp] + CO2 + Acyl-carrier protein (R04957, EC 2.3.1.179). Catalysed by 3-oxoacyl-[acyl-carrier-protein] synthase II: F1D97_13275.
* 3-Oxooctanoyl-[acp] <=> (3R)-3-Hydroxyoctanoyl-[acyl-carrier protein]. (3R)-3-Hydroxyoctanoyl-[acyl-carrier protein] + NADP+ <=> 3-Oxooctanoyl-[acp] + NADPH + H+ (R04536, EC 1.1.1.100). Catalysed by 3-oxoacyl-[acyl-carrier protein] reductase: F1D97_00410, F1D97_01860.
* Octanoyl-[acp] + Malonyl-[acyl-carrier protein] => 3-Oxodecanoyl-[acp]. Octanoyl-[acp] + Malonyl-[acyl-carrier protein] <=> 3-Oxodecanoyl-[acp] + CO2 + Acyl-carrier protein (R04960, EC 2.3.1.179). Catalysed by 3-oxoacyl-[acyl-carrier-protein] synthase II: F1D97_13275.
* 3-Oxodecanoyl-[acp] <=> (3R)-3-Hydroxydecanoyl-[acyl-carrier protein]. (3R)-3-Hydroxydecanoyl-[acyl-carrier protein] + NADP+ <=> 3-Oxodecanoyl-[acp] + NADPH (R04534, EC 1.1.1.100). Catalysed by 3-oxoacyl-[acyl-carrier protein] reductase: F1D97_00410, F1D97_01860.
* Decanoyl-[acp] + Malonyl-[acyl-carrier protein] => 3-Oxododecanoyl-[acp]. Decanoyl-[acp] + Malonyl-[acyl-carrier protein] <=> 3-Oxododecanoyl-[acp] + CO2 + Acyl-carrier protein (R04963, EC 2.3.1.179). Catalysed by 3-oxoacyl-[acyl-carrier-protein] synthase II: F1D97_13275.
* 3-Oxododecanoyl-[acp] <=> (3R)-3-Hydroxydodecanoyl-[acyl-carrier protein]. (3R)-3-Hydroxydodecanoyl-[acyl-carrier protein] + NADP+ <=> 3-Oxododecanoyl-[acp] + NADPH + H+ (R04964, EC 1.1.1.100). Catalysed by 3-oxoacyl-[acyl-carrier protein] reductase: F1D97_00410, F1D97_01860.
* Dodecanoyl-[acyl-carrier protein] + Malonyl-[acyl-carrier protein] => 3-Oxotetradecanoyl-[acp]. Dodecanoyl-[acyl-carrier protein] + Malonyl-[acyl-carrier protein] <=> 3-Oxotetradecanoyl-[acp] + CO2 + Acyl-carrier protein (R04726, EC 2.3.1.179). Catalysed by 3-oxoacyl-[acyl-carrier-protein] synthase II: F1D97_13275.
* 3-Oxotetradecanoyl-[acp] <=> (3R)-3-Hydroxytetradecanoyl-[acyl-carrier protein]. (3R)-3-Hydroxytetradecanoyl-[acyl-carrier protein] + NADP+ <=> 3-Oxotetradecanoyl-[acp] + NADPH + H+ (R04566, EC 1.1.1.100). Catalysed by 3-oxoacyl-[acyl-carrier protein] reductase: F1D97_00410, F1D97_01860.
* Tetradecanoyl-[acp] + Malonyl-[acyl-carrier protein] => 3-Oxohexadecanoyl-[acp]. Tetradecanoyl-[acp] + Malonyl-[acyl-carrier protein] <=> 3-Oxohexadecanoyl-[acp] + CO2 + Acyl-carrier protein (R04968, EC 2.3.1.179). Catalysed by 3-oxoacyl-[acyl-carrier-protein] synthase II: F1D97_13275.
* 3-Oxohexadecanoyl-[acp] <=> (3R)-3-Hydroxypalmitoyl-[acyl-carrier protein]. (3R)-3-Hydroxypalmitoyl-[acyl-carrier protein] + NADP+ <=> 3-Oxohexadecanoyl-[acp] + NADPH + H+ (R04543, EC 1.1.1.100). Catalysed by 3-oxoacyl-[acyl-carrier protein] reductase: F1D97_00410, F1D97_01860.
* Hexadecanoic acid => Palmitoyl-CoA. ATP + Hexadecanoic acid + CoA <=> AMP + Palmitoyl-CoA + Diphosphate (R01280, EC 6.2.1.3). Catalysed by long-chain-fatty-acid---CoA ligase: F1D97_02605, F1D97_09340, F1D97_12790.
* Acyl-[acyl-carrier protein] + Malonyl-[acyl-carrier protein] => 3-Oxoacyl-[acyl-carrier protein]. Acyl-[acyl-carrier protein] + Malonyl-[acyl-carrier protein] <=> 3-Oxoacyl-[acyl-carrier protein] + CO2 + Acyl-carrier protein (R02768, EC 2.3.1.179). Catalysed by 3-oxoacyl-[acyl-carrier-protein] synthase II: F1D97_13275.
* 3-Oxoacyl-[acyl-carrier protein] <=> (3R)-3-Hydroxyacyl-[acyl-carrier protein]. (3R)-3-Hydroxyacyl-[acyl-carrier protein] + NADP+ <=> 3-Oxoacyl-[acyl-carrier protein] + NADPH + H+ (R02767, EC 1.1.1.100). Catalysed by 3-oxoacyl-[acyl-carrier protein] reductase: F1D97_00410, F1D97_01860.
* Hexadecanoyl-[acp] + Malonyl-[acyl-carrier protein] => 3-Oxostearoyl-[acp]. Hexadecanoyl-[acp] + Malonyl-[acyl-carrier protein] <=> 3-Oxostearoyl-[acp] + Acyl-carrier protein + CO2 (R07762, EC 2.3.1.179). Catalysed by 3-oxoacyl-[acyl-carrier-protein] synthase II: F1D97_13275.
* 3-Oxostearoyl-[acp] <=> (3R)-3-Hydroxyoctadecanoyl-[acyl-carrier protein]. 3-Oxostearoyl-[acp] + NADPH + H+ <=> (3R)-3-Hydroxyoctadecanoyl-[acyl-carrier protein] + NADP+ (R07763, EC 1.1.1.100). Catalysed by 3-oxoacyl-[acyl-carrier protein] reductase: F1D97_00410, F1D97_01860.
* Long-chain fatty acid => Long-chain acyl-CoA. ATP + Long-chain fatty acid + CoA <=> AMP + Diphosphate + Long-chain acyl-CoA (R00390, EC 6.2.1.3). Catalysed by long-chain-fatty-acid---CoA ligase: F1D97_02605, F1D97_09340, F1D97_12790.

Other genes on the map:
* F1D97_13270: acyl carrier protein [K02078]

Name of this pathway: Fatty acid biosynthesis - Cellulomonas palmilytica
KEGG pathway cpal00061
Class: Metabolism > Lipid metabolism

Modules complete in this genome:
* beta-Oxidation, acyl-CoA synthesis (M00086)
